Protein glycosylation in Streptomyces sioyaensis

Class: Protein modification. Proteins placed by automatic annotation (unreviewed entries).

Other members. Genes: EST54_17700 (A0A4Q1R055)
